Pathway: Other types of O-glycan biosynthesis - Leifsonia shinshuensis
KEGG pathway lse00514
Organism: Leifsonia shinshuensis (Prokaryotes > Bacteria > Actinomycetota > Leifsonia)
Derived from the reference map by orthology, which does not show that the pathway is active here.
Only part of this genome's gene assignments is listed here.
Class: Metabolism > Glycan biosynthesis and metabolism

O-linked glycosylation is the attachment of monosaccharides to the hydroxyl groups of amino acids, mostly serine and threonine, and is found in eukaryotes, archaea and bacteria. O-glycans exhibit diverse types of modifications where the innermost monosaccharide is N-acetylgalactosamine (map00512), mannose in mammals (map00515), and others (this map) including N-acetylglucosamine, fucose, glucose, galactose, mannose in yeast and arabinose in plants.

Reactions
  Dolichyl phosphate D-mannose + [Protein]-L-serine <=> Dolichyl phosphate + G13027 (R07620, EC 2.4.1.109). Catalysed by dolichyl-phosphate-mannose-protein mannosyltransferase: F1C12_21425.
